Organism: Sorghum bicolor
Source: MapMan bin assignment (PLAZA 5.0)

Genes assigned to this bin (2):
- LOC8057654 (vacuolar protein sorting-associated protein 22 homolog 1)
- LOC110432926 (vacuolar protein sorting-associated protein 22 homolog 1-like)

MapMan bin: Vesicle trafficking > endocytic trafficking > ESCRT-mediated sorting > ESCRT-II complex > component VPS22
Identifier: 22.4.1.2.1
Parent bin: Vesicle trafficking > endocytic trafficking > ESCRT-mediated sorting > ESCRT-II complex
